L-phenylalanine degradation in Pacificibacter marinus

Class: Amino-acid degradation. Proteins placed by automatic annotation (unreviewed entries).

Other members. Genes: PAM7971_03359 (A0A1Y5THR1)
